A KEGG organism pathway
Organism: Vibrio campbellii ATCC BAA-1116 (Prokaryotes > Bacteria > other Gammaproteobacteria > Vibrio)
Genes are placed on KEGG's reference pathway by orthology. The organism may not use every step.

Reactions
  Trinitrotoluene => 4-Hydroxylamino-2,6-dinitrotoluene. Trinitrotoluene + 2 NADPH + 2 H+ <=> 4-Hydroxylamino-2,6-dinitrotoluene + 2 NADP+ + H2O (R08014, EC 1.-.-.-). Catalysed by N-ethylmaleimide reductase: M892_19810, M892_23430.
  Trinitrotoluene => 4-Hydroxylamino-2,6-dinitrotoluene. Trinitrotoluene + 2 NADH + 2 H+ <=> 4-Hydroxylamino-2,6-dinitrotoluene + 2 NAD+ + H2O (R08017, EC 1.-.-.-). Catalysed by N-ethylmaleimide reductase: M892_19810, M892_23430.
  Trinitrotoluene => 2-Hydroxylamino-4,6-dinitrotoluene. Trinitrotoluene + 2 NADH + 2 H+ <=> 2-Hydroxylamino-4,6-dinitrotoluene + 2 NAD+ + H2O (R08042, EC 1.-.-.-). Catalysed by N-ethylmaleimide reductase: M892_19810, M892_23430.

Compounds on the reference map, across all species
4-Cresol; (S)-Methylmalonate semialdehyde; 2,4-Dinitrotoluene; 2,4-Diaminotoluene; Trinitrotoluene; 4-Hydroxylamino-2,6-dinitrotoluene; 2-Hydroxylamino-4,6-dinitrotoluene; 4-Amino-2,6-dinitrotoluene; 2-Amino-4,6-dinitrotoluene; 2,4-Diamino-6-nitrotoluene; 2,6-Diamino-4-nitrotoluene; 2-Amino-4-nitrotoluene; 2,4-Diamino-6-hydroxylaminotoluene; 2,4,6-Triaminotoluene; 2,4,6-Trihydroxytoluene; 2,4-Dihydroxylamino-6-nitrotoluene; 4-Amino-2-hydroxylamino-6-nitrotoluene; 4,4',6,6'-Tetranitro-2,2'-azoxytoluene; 2,4',6,6'-Tetranitro-2',4-azoxytoluene; 2,2',6,6'-Tetranitro-4,4'-azoxytoluene; 2-Amino-5-hydroxyl-4-hydroxylamino-6-nitrotoluene; 4-Acetamido-2-amino-6-nitrotoluene; 4-Methyl-5-nitrocatechol; 2-Hydroxy-5-methylquinone; 2,4,5-Trihydroxytoluene; cis,cis-2,4-Dihydroxy-5-methyl-6-oxo-2,4-hexadienoate; 4-Amino-2-nitrotoluene

The pathway described above: Nitrotoluene degradation - Vibrio campbellii ATCC BAA-1116
KEGG pathway vca00633
Class: Metabolism > Xenobiotics biodegradation and metabolism

Related pathways
  Valine, leucine and isoleucine degradation; Toluene degradation
